formate oxidation to CO2

Organism: Glycine max
Source: SoyCyc table of 20230103 (computationally predicted pathway/genome database)

Steps:
1. formate + NAD+ => CO2 + NADH (EC 1.17.1.9; 1.2.1.2-RXN)
   enzyme: formate dehydrogenase, encoded by Glyma.13G168700, Glyma.19G009100, Glyma.19G009000

Genes (3): Glyma.13G168700, Glyma.19G009100, Glyma.19G009000

Identifier: PWY-1881
Pathway class: C1 Compound Utilization and Assimilation; Chemoautotrophic Energy Metabolism
Evidence in the reference record: computational
